L-proline biosynthesis in Fusarium fujikuroi IMI 58289

Class: Amino-acid biosynthesis. Proteins placed by automatic annotation (unreviewed entries).

Sub-pathway: L-glutamate 5-semialdehyde from L-glutamate
Step 2 of 2: glutamate-5-semialdehyde dehydrogenase (EC 1.2.1.41). Genes: FFUJ_07330 (S0E4E9)
  L-glutamate 5-semialdehyde + phosphate + NADP(+) = L-glutamyl 5-phosphate + NADPH + H(+) [RHEA:19541]

Sub-pathway: L-glutamate 5-semialdehyde from L-ornithine
Step 1 of 1: ornithine aminotransferase (EC 2.6.1.13). Genes: FFUJ_08678 (S0E9B9), FFUJ_05340 (S0EAE9)
  a 2-oxocarboxylate + L-ornithine = L-glutamate 5-semialdehyde + an L-alpha-amino acid [RHEA:13877]

Sub-pathway: L-proline from L-glutamate 5-semialdehyde
Step 1 of 1: pyrroline-5-carboxylate reductase (EC 1.5.1.2). Genes: FFUJ_03207 (S0DUD0), FFUJ_09318 (S0EJ05)
  L-proline + NADP(+) = (S)-1-pyrroline-5-carboxylate + NADPH + 2 H(+) [RHEA:14109]
